Glutathione metabolism in unclassified Lachnospiraceae (metagenomic species pangenome msp_1118)
Subsystem of Gut microbiome atlas model msp_1118, a genome-scale metabolic model of unclassified Lachnospiraceae (metagenomic species pangenome msp_1118). It holds 3 reactions.
The model file names no subsystems; reactions are grouped by the subsystem or pathway that their identifiers have in BiGG, VMH, KEGG or MetaCyc, so a group may be only a fragment of its pathway.

1. Isocitrate:NADP+ oxidoreductase (decarboxylating), EC 1.1.1.42
   NADP + Isocitrate -> NADPH + CO2 + 2-Oxoglutarate  (cytosol)

2. glutathione hydralase (periplasmic), EC 2.3.2.2, 3.4.11.4
   H2O + GSH <-> L-Glutamate + Cys-Gly  (cytosol)

3. membrane alanyl aminopeptidase, EC 3.4.11.2, 3.4.11.1, 3.4.11.23, 3.4.13.3
   H2O + Cys-Gly <-> Glycine + L-Cysteine  (cytosol)